# Chlorocyclohexane and chlorobenzene degradation - Gordonia rubripertincta
KEGG pathway gru00361
Organism: Gordonia rubripertincta (Prokaryotes > Bacteria > Actinomycetota > Gordonia)
Genes are placed on KEGG's reference pathway by orthology. The organism may not use every step.
Class: Metabolism > Xenobiotics biodegradation and metabolism

Reactions
  1,3,4,6-Tetrachloro-1,4-cyclohexadiene => 2,4,5-Trichloro-2,5-cyclohexadiene-1-ol. 1,3,4,6-Tetrachloro-1,4-cyclohexadiene + H2O <=> 2,4,5-Trichloro-2,5-cyclohexadiene-1-ol + Hydrochloric acid (R05369, EC 3.8.1.5). Catalysed by haloalkane dehalogenase: dhaA2 (GCWB2_12385).
  2,4,5-Trichloro-2,5-cyclohexadiene-1-ol => 2,5-Dichloro-2,5-cyclohexadiene-1,4-diol. 2,4,5-Trichloro-2,5-cyclohexadiene-1-ol + H2O <=> 2,5-Dichloro-2,5-cyclohexadiene-1,4-diol + Hydrochloric acid (R05370, EC 3.8.1.5). Catalysed by haloalkane dehalogenase: dhaA2.
  2,5-Dichloro-carboxymethylenebut-2-en-4-olide => 2,5-Dichloro-4-oxohex-2-enedioate. 2,5-Dichloro-carboxymethylenebut-2-en-4-olide + H2O <=> 2,5-Dichloro-4-oxohex-2-enedioate (R06835, EC 3.1.1.45). Catalysed by carboxymethylenebutenolidase: GCWB2_22540.
  Chloroacetic acid => Glycolate. Chloroacetic acid + H2O <=> Glycolate + Hydrochloric acid (R05287, EC 3.8.1.2). Catalysed by 2-haloacid dehalogenase: hdl_IVa (GCWB2_02450).
  cis-2-Chloro-4-carboxymethylenebut-2-en-1,4-olide => 2-Chloromaleylacetate. cis-2-Chloro-4-carboxymethylenebut-2-en-1,4-olide + H2O <=> 2-Chloromaleylacetate (R05511, EC 3.1.1.45). Catalysed by carboxymethylenebutenolidase: GCWB2_22540.
  trans-4-Carboxymethylenebut-2-en-4-olide => 2-Maleylacetate. trans-4-Carboxymethylenebut-2-en-4-olide + H2O <=> 2-Maleylacetate (R06838, EC 3.1.1.45). Catalysed by carboxymethylenebutenolidase: GCWB2_22540.
  4-Chlorocatechol => 3-Chloro-cis,cis-muconate. 4-Chlorocatechol + Oxygen <=> 3-Chloro-cis,cis-muconate (R04258, EC 1.13.11.1). Catalysed by catechol 1,2-dioxygenase: clcA1 (GCWB2_07645), clcA3 (GCWB2_20650).
  cis-4-Carboxymethylenebut-2-en-4-olide => 2-Maleylacetate. cis-4-Carboxymethylenebut-2-en-4-olide + H2O <=> 2-Maleylacetate (R03893, EC 3.1.1.45). Catalysed by carboxymethylenebutenolidase: GCWB2_22540.
  Protoanemonin => cis-Acetylacrylate. Protoanemonin + H2O <=> cis-Acetylacrylate (R05510, EC 3.1.1.45). Catalysed by carboxymethylenebutenolidase: GCWB2_22540.
  beta-1,2,3,4,5,6-Hexachlorocyclohexane => beta-2,3,4,5,6-Pentachlorocyclohexanol. beta-1,2,3,4,5,6-Hexachlorocyclohexane + H2O <=> beta-2,3,4,5,6-Pentachlorocyclohexanol + Hydrochloric acid (R07669, EC 3.8.1.5). Catalysed by haloalkane dehalogenase: dhaA2.
  beta-2,3,4,5,6-Pentachlorocyclohexanol => beta-2,3,5,6-Tetrachloro-1,4-cyclohexanediol. beta-2,3,4,5,6-Pentachlorocyclohexanol + H2O <=> beta-2,3,5,6-Tetrachloro-1,4-cyclohexanediol + Hydrochloric acid (R07670, EC 3.8.1.5). Catalysed by haloalkane dehalogenase: dhaA2.
  Tetrachlorocatechol => Tetrachloro-cis,cis-muconate. Tetrachlorocatechol + Oxygen <=> Tetrachloro-cis,cis-muconate (R09134, EC 1.13.11.1). Catalysed by catechol 1,2-dioxygenase: clcA1, clcA3.
  2,3,5-Trichlorodienelactone => 2,3,5-Trichloromaleylacetate. 2,3,5-Trichlorodienelactone + H2O <=> 2,3,5-Trichloromaleylacetate (R09136, EC 3.1.1.45). Catalysed by carboxymethylenebutenolidase: GCWB2_22540.
